L-leucine biosynthesis in Roseitalea porphyridii
Subsystem of Roseitalea-porphyridii (paromita98/RECONSTRUCTION-OF-GENOME-SCALE-METABOLIC-MODEL), a genome-scale metabolic model of Roseitalea porphyridii. It holds 10 reactions and 5 genes.

1. (2R,3S)-3-methylmalate:NAD+ oxidoreductase (rxn00735_c0), EC 1.1.1.85
   NAD + D-erythro-3-Methylmalate → CO2 + NADH + 2-Oxobutyrate  (cytosol)
   Genes: NZ_CP036532_1_141886_142971

2. L-Leucine:2-oxoglutarate aminotransferase (rxn00806_c0), EC 2.6.1.42
   2-Oxoglutarate + L-Leucine ⇌ L-Glutamate + 4MOP  (cytosol)
   Genes: NZ_CP036532_1_2808975_2808109

3. L-Valine:2-oxoglutarate aminotransferase (rxn00903_c0), EC 2.6.1.42
   2-Oxoglutarate + L-Valine ⇌ L-Glutamate + 3-Methyl-2-oxobutanoate  (cytosol)
   Genes: NZ_CP036532_1_2808975_2808109

4. L-Isoleucine:2-oxoglutarate aminotransferase (rxn01575_c0), EC 2.6.1.42
   2-Oxoglutarate + L-Isoleucine ⇌ L-Glutamate + 3MOP  (cytosol)
   Genes: NZ_CP036532_1_2808975_2808109

5. acetyl-CoA:3-methyl-2-oxobutanoate C-acetyltransferase (thioester-hydrolysing, carboxymethyl-forming) (rxn00902_c0), EC 2.3.3.13, 4.1.3.12
   H2O + Acetyl-CoA + 3-Methyl-2-oxobutanoate → H+ + CoA + 2-Isopropylmalate  (cytosol)
   Genes: NZ_CP036532_1_2860351_2858717

6. 2-Isopropylmalate hydro-lyase (rxn02789_c0), EC 4.2.1.33
   2-Isopropylmalate ⇌ H2O + 2-Isopropylmaleate  (cytosol)
   Genes: NZ_CP036532_1_138432_139034 and NZ_CP036532_1_3413191_3414609

7. 3-Isopropylmalate hydro-lyase (rxn02811_c0), EC 4.2.1.33
   3-Isopropylmalate ⇌ H2O + 2-Isopropylmaleate  (cytosol)
   Genes: NZ_CP036532_1_138432_139034 and NZ_CP036532_1_3413191_3414609

8. 3-isopropylmalate dehydratase (rxn12193_c0), EC 4.2.1.33
   2-Isopropylmalate ⇌ 3-Isopropylmalate  (cytosol)
   Genes: NZ_CP036532_1_138432_139034 and NZ_CP036532_1_3413191_3414609

9. 3-Isopropylmalate:NAD+ oxidoreductase (rxn03062_c0), EC 1.1.1.85
   NAD + 3-Isopropylmalate ⇌ H+ + NADH + 2-isopropyl-3-oxosuccinate  (cytosol)
   Genes: NZ_CP036532_1_141886_142971

10. 3-isopropylmalate dehydrogenase (rxn11245_c0), EC 1.1.1.85
   NAD + 3-Isopropylmalate → CO2 + NADH + 4MOP  (cytosol)
   Genes: NZ_CP036532_1_141886_142971